Organism: Sporothrix schenckii ATCC 58251. Proteins placed by automatic annotation (unreviewed entries).

Other members. Genes: HMPREF1624_08635 (U7PJP4), HMPREF1624_08082 (U7PKX4), HMPREF1624_07547 (U7PM67), HMPREF1624_06486 (U7PRQ6), HMPREF1624_05708 (U7PS21), HMPREF1624_05562 (U7PSG9), HMPREF1624_03311 (U7PWJ7), HMPREF1624_03896 (U7PY54), HMPREF1624_03088 (U7PYA5), HMPREF1624_00117 (U7Q1T3), HMPREF1624_02054 (U7Q282), HMPREF1624_00617 (U7Q343), HMPREF1624_02801 (U7Q3F9), HMPREF1624_00412 (U7Q514), HMPREF1624_00321 (U7Q5P2), HMPREF1624_01526 (U7Q827), HMPREF1624_01765 (U7Q8U3)

Pathway: protein ubiquitination (protein modification) in Sporothrix schenckii ATCC 58251.
